Clusters of the STRING functional association network
Organism: Populus trichocarpa
Each line gives the genes, then the name.

A0A2K1Y4H0, A0A2K1YZ51, A0A2K1ZAN2, A0A2K2A1Y4, A0A2K2BYQ1, A0A3N7ESB0 -> Myotubularin family, and 1-phosphatidylinositol-3-phosphate 5-kinase activity
POPTR_T088700, A0A2K1X744, A0A2K1X900, A0A2K1XLC6, A0A2K1XLU5, A0A2K1YCI0, A0A2K1YUM2, A0A2K1Z2T2, A0A2K1Z4X0, A0A2K1ZDA2, A0A2K1ZSI1, A0A2K1ZV57, A0A2K2AD85, A0A2K2AH06, A0A2K2BXL2, A0A3N7EZW7, A0A3N7G5Z7, A0A3N7G7S9, A0A3N7I046, B9GIH9_POPTR, B9GIQ6_POPTR, B9GJ35_POPTR, B9GRL0_POPTR, B9GZ97_POPTR, B9H494_POPTR, B9HFN6_POPTR, B9HN60_POPTR, B9HRJ2_POPTR, B9HSJ9_POPTR, B9I155_POPTR, B9I437_POPTR, B9IHU5_POPTR, B9IJ51_POPTR, U5GS34_POPTR -> Inositol metabolic process, and Inositol trisphosphate kinase activity
A0A2K1XLC6, A0A2K1XLU5, A0A2K1Z4X0, A0A2K1ZDA2, A0A2K1ZSI1, A0A2K2AH06, A0A2K2BXL2, A0A3N7EZW7, A0A3N7G5Z7, A0A3N7G7S9, A0A3N7I046, B9GRL0_POPTR, B9GZ97_POPTR, B9H494_POPTR, B9HSJ9_POPTR, B9I437_POPTR, B9IJ51_POPTR, U5GS34_POPTR -> Inositol trisphosphate kinase activity, and Synthesis of pyrophosphates in the cytosol
A0A2K1XLC6, A0A2K1ZDA2, A0A3N7I046, B9HSJ9_POPTR, B9I437_POPTR, U5GS34_POPTR -> Inositol trisphosphate kinase activity, and Synthesis of IPs in the ER lumen
A0A3N7EZW7, A0A3N7G5Z7, A0A3N7G7S9, B9GRL0_POPTR, B9GZ97_POPTR -> Synthesis of pyrophosphates in the cytosol
POPTR_T088700, A0A2K1X744, A0A2K1X900, A0A2K1YCI0, A0A2K1YUM2, A0A2K1Z2T2, A0A2K1ZV57, A0A2K2AD85, B9GIH9_POPTR, B9GIQ6_POPTR, B9GJ35_POPTR, B9HFN6_POPTR, B9HN60_POPTR, B9HRJ2_POPTR, B9I155_POPTR, B9IHU5_POPTR -> Inositol biosynthetic process, and GDP-L-galactose/GDP-D-glucose phosphorylase
A0A2K1YUM2, A0A2K1Z2T2, A0A2K1ZV57, A0A2K2AD85, B9GIH9_POPTR, B9HFN6_POPTR -> Inositol 3-kinase activity, and Myo-inositol-1-phosphate synthase
A0A2K1X744, A0A2K1X900, B9GIQ6_POPTR, B9GJ35_POPTR, B9HN60_POPTR, B9HRJ2_POPTR, B9I155_POPTR, B9IHU5_POPTR -> GDP-L-galactose/GDP-D-glucose phosphorylase, and L-galactose dehydrogenase-like
A0A2K1WUD1, A0A2K1XQU0, A0A2K1YQ12, A0A2K1YTY1, A0A2K1Z5J8, A0A2K1ZIQ3, A0A2K2BMW9, A0A2K2BPR8, A0A2K2BVQ0, A0A2K2C071, A0A2K2C077, A0A3N7E8M0, A0A3N7EXC7, POPTR_T020300, A9PA53_POPTR, A9PD17_POPTR, B9GHB4_POPTR, B9GLH4_POPTR, B9GNU4_POPTR, B9GP88_POPTR, B9GT62_POPTR, B9GWF2_POPTR, B9GY92_POPTR, B9HB41_POPTR, B9HB68_POPTR, B9HDC5_POPTR, B9HV92_POPTR, B9I127_POPTR, B9IID2_POPTR, B9IMB5_POPTR, U5FRW2_POPTR, U5G5B5_POPTR -> ISG15 antiviral mechanism, and Eukaryotic translation initiation factor 4F complex
A0A2K1X2G5, A0A2K1XLD7, A0A2K1YTW9, A0A2K1ZCJ8, A0A2K1ZTB3, A0A2K2BNJ3, A0A3N7F836, A9PDY4_POPTR, B9H9N5_POPTR, B9HA89_POPTR, B9I440_POPTR, B9IMV4_POPTR -> Mixed, incl. Integral component of endosome membrane, and Tropinone reductase
A0A2K1XLD7, A0A2K1ZTB3, A0A3N7F836, B9HA89_POPTR, B9I440_POPTR, B9IMV4_POPTR -> Mixed, incl. Respiratory burst NADPH oxidase, and Integral component of endosome membrane
A0A2K1X2G5, A0A2K1YTW9, A0A2K1ZCJ8, A0A2K2BNJ3, A9PDY4_POPTR -> Tropinone reductase, and Flagellar calcium-binding protein calflagin
A0A2K1YGS8, A0A2K1Z879, POPTR_T086701, B9I4C6_POPTR, U5GKJ3_POPTR -> Peptidogalycan biosysnthesis/recognition, and Seipin family
A0A2K1WUD1, A0A2K1XQU0, A0A2K1YQ12, A0A2K1YTY1, A0A2K1Z5J8, A0A2K1ZIQ3, A0A2K2BPR8, A0A2K2BVQ0, A0A2K2C071, A0A2K2C077, A0A3N7E8M0, A0A3N7EXC7, POPTR_T020300, A9PA53_POPTR, A9PD17_POPTR, B9GHB4_POPTR, B9GP88_POPTR, B9GT62_POPTR, B9GWF2_POPTR, B9HB41_POPTR, B9HB68_POPTR, B9HDC5_POPTR, B9HV92_POPTR, B9I127_POPTR, B9IMB5_POPTR, U5FRW2_POPTR, U5G5B5_POPTR -> Eukaryotic translation initiation factor 4F complex, and ISG15 antiviral mechanism
POPTR_T157700, POPTR_T059300, A0A2K1XBI6, A0A2K1XE00, A0A2K1XHF0, A0A2K1XIE1, A0A2K1YEL2, A0A2K1YFS0, A0A2K1Z2F7, A0A2K1Z5P7, A0A2K2A5Z7, A0A2K2AJC9, A0A2K2APP7, A0A2K2B8U1, A0A2K2BNJ8, A0A2K2BT21, A0A3N7EUA5, A0A3N7EZA7, A0A3N7FD08, A0A3N7FNN6, A9P8F2_POPTR, A9PAI4_POPTR, A9PGW5_POPTR, B9GFV0_POPTR, B9GIW2_POPTR, B9GK98_POPTR, B9GQ43_POPTR, B9GQC6_POPTR, B9GR42_POPTR, B9GT50_POPTR, B9GXV0_POPTR, B9H9Y8_POPTR, B9HIW5_POPTR, B9HWR6_POPTR, B9HZ01_POPTR, B9I3X7_POPTR, B9I4S7_POPTR, B9IFI7_POPTR, B9N4Y1_POPTR, B9N8I5_POPTR, U5FNC0_POPTR, U5GHE8_POPTR -> Sphingolipid de novo biosynthesis, and Sphingolipid metabolism
POPTR_T157700, POPTR_T059300, A0A2K1XBI6, A0A2K1XE00, A0A2K1XHF0, A0A2K1XIE1, A0A2K1YEL2, A0A2K1YFS0, A0A2K1Z2F7, A0A2K2AJC9, A0A2K2B8U1, A0A2K2BT21, A0A3N7EUA5, A0A3N7EZA7, A0A3N7FD08, A0A3N7FNN6, A9P8F2_POPTR, B9GFV0_POPTR, B9GIW2_POPTR, B9GK98_POPTR, B9GQ43_POPTR, B9GQC6_POPTR, B9GR42_POPTR, B9GT50_POPTR, B9GXV0_POPTR, B9H9Y8_POPTR, B9HWR6_POPTR, B9HZ01_POPTR, B9I3X7_POPTR, B9I4S7_POPTR, B9IFI7_POPTR, B9N8I5_POPTR, U5FNC0_POPTR, U5GHE8_POPTR -> Sphingolipid metabolism, and ORMDL family
POPTR_T157700, A0A2K1XBI6, A0A2K1XE00, A0A2K1YEL2, A0A2K1YFS0, A0A2K1Z2F7, A0A2K2AJC9, A0A2K2B8U1, A0A2K2BT21, A0A3N7EUA5, A0A3N7EZA7, A0A3N7FNN6, B9GFV0_POPTR, B9GIW2_POPTR, B9GQ43_POPTR, B9GQC6_POPTR, B9GT50_POPTR, B9HZ01_POPTR, B9I3X7_POPTR, B9I4S7_POPTR, B9N8I5_POPTR, U5FNC0_POPTR, U5GHE8_POPTR -> Sphingolipid metabolism
POPTR_T157700, A0A2K1XE00, A0A2K1YEL2, A0A2K1YFS0, A0A2K1Z2F7, A0A2K2B8U1, A0A3N7FNN6, B9GFV0_POPTR, B9GIW2_POPTR, B9GQ43_POPTR, B9I3X7_POPTR, B9I4S7_POPTR, B9N8I5_POPTR, U5FNC0_POPTR, U5GHE8_POPTR -> Sphingolipid metabolism
POPTR_T157700, A0A2K1YEL2, A0A2K1YFS0, A0A3N7FNN6, B9GFV0_POPTR, B9GQ43_POPTR, B9I3X7_POPTR, B9I4S7_POPTR, B9N8I5_POPTR, U5FNC0_POPTR -> Ceramidase, and C-palmitoyltransferase activity
A0A2K1YEL2, A0A2K1YFS0, B9GFV0_POPTR, B9GQ43_POPTR, U5FNC0_POPTR -> Ceramidase, and Sphingolipid delta-4 desaturase activity
A0A2K1WUD1, A0A2K1XQU0, A0A2K1YQ12, A0A2K1YTY1, A0A2K1Z5J8, A0A2K1ZIQ3, A0A2K2BPR8, A0A2K2C071, A0A2K2C077, A0A3N7E8M0, POPTR_T020300, A9PA53_POPTR, A9PD17_POPTR, B9GP88_POPTR, B9GT62_POPTR, B9HB41_POPTR, B9HB68_POPTR, B9HDC5_POPTR, B9I127_POPTR, B9IMB5_POPTR -> Eukaryotic translation initiation factor 4F complex, and ISG15 antiviral mechanism
A0A2K1XE00, A0A2K1Z2F7, A0A2K2B8U1, B9GIW2_POPTR, U5GHE8_POPTR -> Sphingolipid metabolism, and Lipid kinase activity
A0A2K1WUD1, A0A2K1XQU0, A0A2K1YQ12, A0A2K1Z5J8, A0A2K1ZIQ3, POPTR_T020300, A9PA53_POPTR, A9PD17_POPTR, B9GP88_POPTR, B9GT62_POPTR, B9HB41_POPTR, B9HB68_POPTR, B9HDC5_POPTR, B9I127_POPTR, B9IMB5_POPTR -> Eukaryotic translation initiation factor 4F complex, and PABC (PABP) domain
A0A2K1XBI6, A0A2K2BT21, A0A3N7EUA5, B9GQC6_POPTR, B9HZ01_POPTR -> sphinganine-1-phosphate aldolase activity, and YegS/DAGK, C-terminal domain
A0A2K1XHF0, A9P8F2_POPTR, B9GK98_POPTR, B9GR42_POPTR, B9IFI7_POPTR -> ORMDL family , and C-palmitoyltransferase activity
A0A2K1XQU0, A0A2K1YQ12, A0A2K1ZIQ3, A9PA53_POPTR, B9GP88_POPTR, B9GT62_POPTR, B9HB41_POPTR, B9HDC5_POPTR, B9I127_POPTR, B9IMB5_POPTR -> Eukaryotic translation initiation factor 4F complex, and PABC (PABP) domain
A0A2K1YQ12, B9GP88_POPTR, B9HDC5_POPTR, B9I127_POPTR, B9IMB5_POPTR -> Eukaryotic translation initiation factor 4F complex
A0A2K1Z2N1, A0A2K1Z7M7, A0A2K2B1Q5, A0A2K2BX46, A0A2K2C338, A0A3N7FHT4, A0A3N7FI64, A0A3N7FW55, A0A3N7GDC6, B9GXE3_POPTR, B9H483_POPTR, B9HC73_POPTR, B9HER7_POPTR, B9I5R1_POPTR, B9IG09_POPTR, B9N875_POPTR, U5FTZ6_POPTR -> Mixed, incl. GDP-mannose transmembrane transport, and Inositol phosphoceramide synthase activity
A0A2K1Z2N1, A0A2K2B1Q5, A0A2K2C338, A0A3N7FHT4, A0A3N7FI64, B9H483_POPTR, B9HC73_POPTR, B9HER7_POPTR, B9I5R1_POPTR, B9IG09_POPTR, B9N875_POPTR, U5FTZ6_POPTR -> Mixed, incl. GDP-mannose transmembrane transport, and Inositol phosphoceramide synthase activity
B9H483_POPTR, B9HC73_POPTR, B9HER7_POPTR, B9I5R1_POPTR, B9IG09_POPTR -> GDP-mannose transmembrane transport, and Inositol phosphoceramide synthase activity
A0A2K2B1Q5, A0A2K2C338, A0A3N7FHT4, B9N875_POPTR, U5FTZ6_POPTR -> Mixed, incl. Inositol phosphoceramide synthase activity, and Calcineurin-like phosphoesterase
A0A2K1ZNI2, A0A2K2BCB3, A0A2K2C1H0, A0A3N7GZ36, B9GQC9_POPTR, B9GZG0_POPTR, B9GZG1_POPTR, B9H0X0_POPTR, B9HLB9_POPTR, B9HTE5_POPTR, B9I8P4_POPTR, B9IAS1_POPTR, B9MVF2_POPTR -> Mixed, incl. ELO family, and Developmental induction
A0A2K1ZNI2, A0A2K2BCB3, B9GQC9_POPTR, B9GZG0_POPTR, B9GZG1_POPTR, B9I8P4_POPTR, B9IAS1_POPTR, B9MVF2_POPTR -> ELO family, and Developmental induction
A0A2K2C1H0, A0A3N7GZ36, B9H0X0_POPTR, B9HLB9_POPTR, B9HTE5_POPTR -> Strictosidine synthase, and Malectin-like domain
A0A2K1WNP4, A0A2K1WQ15, A0A2K1X319, A0A2K1X723, A0A2K1XVE2, A0A2K1YI34, A0A2K1YI48, A0A2K1YTP4, A0A2K1ZAZ9, A0A2K1ZT28, A0A2K1ZXA8, A0A2K2AE34, A0A2K2AK05, A0A2K2AS04, A0A2K2AZM4, A0A2K2BQG0, A0A2K2BSJ5, A0A2K2BY20, A0A2K2CA27, A0A3N7EF59, A0A3N7EH63, A0A3N7ELV1, A0A3N7ES86, A0A3N7FJ84, A0A3N7FKB5, A0A3N7G515, A0A3N7G5F6, A0A3N7G5H1, A0A3N7I1J4, A9PEJ4_POPTR, A9PFL3_POPTR, A9PFR5_POPTR, B9GGY7_POPTR, B9GT08_POPTR, B9GY90_POPTR, B9H0M1_POPTR, B9H5T1_POPTR, B9HEN2_POPTR, B9HEZ9_POPTR, B9HMC9_POPTR, B9HR16_POPTR, B9HRS2_POPTR, B9HVY0_POPTR, B9IE75_POPTR, B9MWW1_POPTR, B9MXS6_POPTR, U5GK20_POPTR -> Mixed, incl. Prenyltransferase activity, and IPP transferase
A0A2K1WQ15, A0A2K1X319, A0A2K1X723, A0A2K1ZAZ9, A0A2K1ZT28, A0A2K2AS04, A0A2K2CA27, A0A3N7FJ84, A0A3N7I1J4, A9PFL3_POPTR, A9PFR5_POPTR, B9GT08_POPTR, B9H0M1_POPTR, B9HEN2_POPTR, B9HR16_POPTR, B9HRS2_POPTR, B9HVY0_POPTR, B9IE75_POPTR, B9MWW1_POPTR, B9MXS6_POPTR -> Mixed, incl. Geranyltranstransferase activity, and Dimethylallyl diphosphate metabolic process
A0A2K1WQ15, A0A2K1X723, A0A2K2AS04, A0A3N7I1J4, A9PFL3_POPTR, A9PFR5_POPTR, B9GT08_POPTR, B9H0M1_POPTR, B9HEN2_POPTR, B9HR16_POPTR, B9HRS2_POPTR, B9HVY0_POPTR, B9IE75_POPTR, B9MWW1_POPTR, B9MXS6_POPTR -> Geranyltranstransferase activity, and Dimethylallyl diphosphate metabolic process
A0A2K1WQ15, A9PFL3_POPTR, A9PFR5_POPTR, B9H0M1_POPTR, B9HEN2_POPTR, B9HR16_POPTR, B9HRS2_POPTR, B9HVY0_POPTR, B9IE75_POPTR, B9MXS6_POPTR -> Dimethylallyl diphosphate metabolic process, and Polyprenyl synthetase
A0A2K1WQ15, A9PFL3_POPTR, B9H0M1_POPTR, B9HRS2_POPTR, B9HVY0_POPTR -> Dimethylallyl diphosphate metabolic process, and Mvd1, C-terminal
A0A2K1WNP4, A0A2K1YI34, A0A2K1YI48, A0A2K1ZXA8, A0A2K2AE34, A0A2K2AK05, A0A2K2AZM4, A0A2K2BQG0, A0A2K2BSJ5, A0A2K2BY20, A0A3N7EF59, A0A3N7EH63, A0A3N7ELV1, A0A3N7ES86, A0A3N7FKB5, A0A3N7G515, A0A3N7G5F6, A9PEJ4_POPTR, B9GGY7_POPTR, B9GY90_POPTR, B9H5T1_POPTR, B9HEZ9_POPTR, U5GK20_POPTR -> Prenyltransferase activity, and Geranylgeranyl reductase family
